long-chain fatty acid activation

Organism: Oryza barthii
Source: ObarthiiCyc enzyme list, placed on PMN pathways by enzyme name (computationally predicted pathway/genome database)

Reaction steps:
1. a long-chain fatty acid + coenzyme A + ATP => a long-chain fatty acyl-CoA + diphosphate + AMP (EC 6.2.1.3; RXN-7904)
   enzyme: Very long-chain acyl-CoA synthetase, encoded by OBART06G03810, OBART11G17090, OBART06G23310, OBART12G02670, OBART08G16570, OBART04G30120, OBART12G04160, OBART05G02260, OBART05G11400, OBART04G07180, OBART01G25130, OBART01G26650, OBART01G31790, OBART11G02990, OBART11G04390

Genes (15): OBART06G03810, OBART11G17090, OBART06G23310, OBART12G02670, OBART08G16570, OBART04G30120, OBART12G04160, OBART05G02260, OBART05G11400, OBART04G07180, OBART01G25130, OBART01G26650, OBART01G31790, OBART11G02990, OBART11G04390

Identifier: PWY-5143
Synonyms: long-chain acyl-CoA synthetase pathway
Pathway class: Metabolite Activation; Fatty Acid and Lipid Biosynthesis
Evidence in the reference record: experimental

Summary (from the reference record of this pathway):
Acyl-CoA synthetases (ACS) are important in intracellular movements of fatty acids. Intracellular membranes are generally barriers of acyl-CoAs, thus fatty acid transport involves the generation of free fatty acids and subsequent activation to acyl-CoAs after crossing the membrane. Acyl-CoAs are substrates for the biosynthesis of seed storage lipids, membrane lipids, wax, cutin and suberin. In plant cells, ACS activity has been detected in plastids, oil bodies, peroxisomes, mitochondria, and the ER. The Arabidopsis genome has nine functional genes encoding acyl-CoA synthetase[PMID 12177484]. Genetic and biochemical evidence have sorted physiological roles for some of them. The plastidial LACS9 contributes to the activation of de novo synthesized fatty acids during their exporting from the chloroplast[PMID 12177483]. LACS6 and LACS7 are peroxisome-localized and are involved in fatty acids beta-oxidation (fatty acid β-oxidation II (peroxisome)) in the peroxisome[PMID 12366803]. LACS2 is required for cutin biosynthesis (cutin biosynthesis). LACS2 was shown to activate the cutin monomer 16-hydroxypalmitate[PMID 14973169]. The resulted 16-hydroxypalmitoyl-CoA is a substrate for the second hydroxylation to yield another cutin monomer 10,16-dihydroxypalmitate.
